MapMan bin: RNA biosynthesis > RNA polymerase I-dependent transcription > transcription initiation factor (BRP1)
Species: Populus trichocarpa
Database: MapMan bin assignment (PLAZA 5.0)
Identifier: 15.2.2
Parent bin: RNA biosynthesis > RNA polymerase I-dependent transcription

Genes assigned to this bin (1):
- LOC7473161 (plant-specific TFIIB-related protein 1)
